# Protein homeostasis > ubiquitin-proteasome system > N-degron pathways > Arg/N-degron pathway > N-terminal modification

Organism: Miscanthus sinensis
Source: MapMan bin assignment (PLAZA 5.0)

Protein homeostasis > ubiquitin-proteasome system > N-degron pathways > Arg/N-degron pathway > N-terminal modification > cysteine oxidase (PCO) (17):
Misin05G277900 Misin06G033800 Misin07G201000 Misin17G265100 Misin03G139800 Misin06G268200 Misin01G146800 Misin01G146500 Misin04G215800 Misin03G195000 Misin12G266700 Misin04G149100 Misin05G039500 Misin13G199100 Misin16G252200 Misin02G117100 Misin14G168600

Protein homeostasis > ubiquitin-proteasome system > N-degron pathways > Arg/N-degron pathway > N-terminal modification > arginyl-tRNA-protein transferase (ATE) (2):
Misin17G159300 Misin16G151500

Protein homeostasis > ubiquitin-proteasome system > N-degron pathways > Arg/N-degron pathway > N-terminal modification > Nt-glutamine amidase (NTAQ) (2):
Misin16G114100 Misin17G127400

Protein homeostasis > ubiquitin-proteasome system > N-degron pathways > Arg/N-degron pathway > N-terminal modification > Nt-asparagine amidase (NTAN) (2):
Misin18G192500, Misin19G186600

Identifier: 19.2.1.2.1
Parent bin: Protein homeostasis > ubiquitin-proteasome system > N-degron pathways > Arg/N-degron pathway
Child terms with annotated genes: Protein homeostasis > ubiquitin-proteasome system > N-degron pathways > Arg/N-degron pathway > N-terminal modification > cysteine oxidase (PCO) (17); Protein homeostasis > ubiquitin-proteasome system > N-degron pathways > Arg/N-degron pathway > N-terminal modification > arginyl-tRNA-protein transferase (ATE) (2); Protein homeostasis > ubiquitin-proteasome system > N-degron pathways > Arg/N-degron pathway > N-terminal modification > Nt-glutamine amidase (NTAQ) (2); Protein homeostasis > ubiquitin-proteasome system > N-degron pathways > Arg/N-degron pathway > N-terminal modification > Nt-asparagine amidase (NTAN) (2)
